Peptidoglycan biosynthesis in Nonomuraea turkmeniaca

Class: Cell wall biogenesis. Proteins placed by automatic annotation (unreviewed entries).

Member: D-alanine--D-alanine ligase (EC 6.3.2.4). Genes: ddl (ETD86_39370, A0A5S4F2X9), ddl (ETD86_39855, A0A5S4F378), ddl (ETD86_14910, A0A5S4FLH9)
  2 D-alanine + ATP = D-alanyl-D-alanine + ADP + phosphate + H(+) [RHEA:11224]
Member: UDP-N-acetylmuramate dehydrogenase (EC 1.3.1.98). Genes: murB (ETD86_04920, A0A5S4FU65)
  UDP-N-acetyl-alpha-D-muramate + NADP(+) = UDP-N-acetyl-3-O-(1-carboxyvinyl)-alpha-D-glucosamine + NADPH + H(+) [RHEA:12248]
Member: glutamate racemase (EC 5.1.1.3). Genes: murI (ETD86_09495, A0A5S4FR03)
  L-glutamate = D-glutamate [RHEA:12813]
Member: UDP-N-acetylmuramoyl-L-alanine--D-glutamate ligase (EC 6.3.2.9). Genes: murD (ETD86_18000, A0A5S4G3Q9)
  UDP-N-acetyl-alpha-D-muramoyl-L-alanine + D-glutamate + ATP = UDP-N-acetyl-alpha-D-muramoyl-L-alanyl-D-glutamate + ADP + phosphate + H(+) [RHEA:16429]
Member: UDP-N-acetylglucosamine 1-carboxyvinyltransferase (EC 2.5.1.7). Genes: murA (ETD86_03835, A0A5S4FVK4)
  phosphoenolpyruvate + UDP-N-acetyl-alpha-D-glucosamine = UDP-N-acetyl-3-O-(1-carboxyvinyl)-alpha-D-glucosamine + phosphate [RHEA:18681]
Member: UDP-N-acetylmuramate--L-alanine ligase (EC 6.3.2.8). Genes: murC (ETD86_17985, A0A5S4FIV6)
  UDP-N-acetyl-alpha-D-muramate + L-alanine + ATP = UDP-N-acetyl-alpha-D-muramoyl-L-alanine + ADP + phosphate + H(+) [RHEA:23372]
Member: UDP-N-acetylmuramoyl-L-alanyl-D-glutamate--2,6-diaminopimelate ligase (EC 6.3.2.13). Genes: murE (ETD86_18015, A0A5S4FJ31)
  UDP-N-acetyl-alpha-D-muramoyl-L-alanyl-D-glutamate + meso-2,6-diaminopimelate + ATP = UDP-N-acetyl-alpha-D-muramoyl-L-alanyl-gamma-D-glutamyl-meso-2,6-diaminopimelate + ADP + phosphate + H(+) [RHEA:23676]
Member: UDP-N-acetylmuramoyl-tripeptide--D-alanyl-D-alanine ligase (EC 6.3.2.10). Genes: murF (ETD86_39365, A0A5S4F2X3)
  D-alanyl-D-alanine + UDP-N-acetyl-alpha-D-muramoyl-L-alanyl-gamma-D-glutamyl-meso-2,6-diaminopimelate + ATP = UDP-N-acetyl-alpha-D-muramoyl-L-alanyl-gamma-D-glutamyl-meso-2,6-diaminopimeloyl-D-alanyl-D-alanine + ADP + phosphate + H(+) [RHEA:28374]
Member: phospho-N-acetylmuramoyl-pentapeptide-transferase (EC 2.7.8.13). Genes: mraY (ETD86_18005, A0A5S4FKD3)
  UDP-N-acetyl-alpha-D-muramoyl-L-alanyl-gamma-D-glutamyl-meso-2,6-diaminopimeloyl-D-alanyl-D-alanine + di-trans,octa-cis-undecaprenyl phosphate = di-trans,octa-cis-undecaprenyl diphospho-N-acetyl-alpha-D-muramoyl-L-alanyl-D-glutamyl-meso-2,6-diaminopimeloyl-D-alanyl-D-alanine + UMP [RHEA:28386]
Member: undecaprenyldiphospho-muramoylpentapeptide beta-N-acetylglucosaminyltransferase (EC 2.4.1.227). Genes: murG (ETD86_17990, A0A5S4FIX1), murG (ETD86_16315, A0A5S4FK83)
  di-trans,octa-cis-undecaprenyl diphospho-N-acetyl-alpha-D-muramoyl-L-alanyl-D-glutamyl-meso-2,6-diaminopimeloyl-D-alanyl-D-alanine + UDP-N-acetyl-alpha-D-glucosamine = di-trans,octa-cis-undecaprenyl diphospho-[N-acetyl-alpha-D-glucosaminyl-(1->4)]-N-acetyl-alpha-D-muramoyl-L-alanyl-D-glutamyl-meso-2,6-diaminopimeloyl-D-alanyl-D-alanine + UDP + H(+) [RHEA:31227]
Member: lipid II isoglutaminyl synthase (glutamine-hydrolyzing) (EC 6.3.5.13); glutaminase (EC 3.5.1.2). Genes: gatD (ETD86_45235, A0A5S4EZF1)
  beta-D-GlcNAc-(1->4)-Mur2Ac(oyl-L-Ala-gamma-D-Glu-L-Lys-D-Ala-D-Ala)-di-trans,octa-cis-undecaprenyl diphosphate + L-glutamine + ATP + H2O = beta-D-GlcNAc-(1->4)-Mur2Ac(oyl-L-Ala-D-isoglutaminyl-L-Lys-D-Ala-D-Ala)-di-trans,octa-cis-undecaprenyl diphosphate + L-glutamate + ADP + phosphate + H(+) [RHEA:57928]
  L-glutamine + H2O = L-glutamate + NH4(+) [RHEA:15889]
Member: lipid II isoglutaminyl synthase (glutamine-hydrolyzing) (EC 6.3.5.13). Genes: murT (ETD86_45230, A0A5S4EZA3)
  beta-D-GlcNAc-(1->4)-Mur2Ac(oyl-L-Ala-gamma-D-Glu-L-Lys-D-Ala-D-Ala)-di-trans,octa-cis-undecaprenyl diphosphate + L-glutamine + ATP + H2O = beta-D-GlcNAc-(1->4)-Mur2Ac(oyl-L-Ala-D-isoglutaminyl-L-Lys-D-Ala-D-Ala)-di-trans,octa-cis-undecaprenyl diphosphate + L-glutamate + ADP + phosphate + H(+) [RHEA:57928]
  beta-D-GlcNAc-(1->4)-Mur2Ac(oyl-L-Ala-gamma-D-Glu-L-Lys-D-Ala-D-Ala)-di-trans,octa-cis-undecaprenyl diphosphate + ATP = beta-D-GlcNAc-(1->4)-Mur2Ac(oyl-L-Ala-gamma-D-O-P-Glu-L-Lys-D-Ala-D-Ala)-di-trans,octa-cis-undecaprenyl diphosphate + ADP [RHEA:59488]
  beta-D-GlcNAc-(1->4)-Mur2Ac(oyl-L-Ala-gamma-D-O-P-Glu-L-Lys-D-Ala-D-Ala)-di-trans,octa-cis-undecaprenyl diphosphate + NH4(+) = beta-D-GlcNAc-(1->4)-Mur2Ac(oyl-L-Ala-D-isoglutaminyl-L-Lys-D-Ala-D-Ala)-di-trans,octa-cis-undecaprenyl diphosphate + phosphate + H(+) [RHEA:57932]
Other members. Genes: ETD86_53710 (A0A5S4EUP3), murJ (ETD86_39895, A0A5S4F2P3), ETD86_38540 (A0A5S4F3I0), ETD86_37535 (A0A5S4F4S4), ETD86_31120 (A0A5S4F8P5), ETD86_19200 (A0A5S4FI45), ETD86_18335 (A0A5S4FIQ2), ETD86_42420 (A0A5S4FKU5), ETD86_04515 (A0A5S4FWC2)
